Nutrient uptake > sulfur assimilation > sulfate assimilation > Fd-dependent sulfite reductase (SIR)
Physcomitrium patens, MapMan bin assignment (PLAZA 5.0)

Identifier: 25.2.1.4
Parent bin: Nutrient uptake > sulfur assimilation > sulfate assimilation

Genes assigned to this bin (4):
Pp3c2_17740, Pp3c2_17860, LOC112281345, LOC112280391
